S-adenosyl-L-methionine biosynthesis in Streptomyces typhae

Class: Amino-acid biosynthesis. Proteins placed by automatic annotation (unreviewed entries).

Sub-pathway: S-adenosyl-L-methionine from L-methionine
Step 1 of 1: methionine adenosyltransferase (EC 2.5.1.6). Genes: metK (GPA10_22645, A0A6L6X0Z8)
  L-methionine + ATP + H2O = S-adenosyl-L-methionine + phosphate + diphosphate [RHEA:21080]
